MapMan bin: Chromatin organisation > post-translational histone modification > histone arginine methylation
Species: Spirodela polyrhiza
Database: MapMan bin assignment (PLAZA 5.0)
Identifier: 12.3.4
Parent bin: Chromatin organisation > post-translational histone modification
Child terms with annotated genes: Chromatin organisation > post-translational histone modification > histone arginine methylation > histone methylase (PRMT1) (2); Chromatin organisation > post-translational histone modification > histone arginine methylation > histone methylase (PRMT4) (1); Chromatin organisation > post-translational histone modification > histone arginine methylation > TDRD3-TOP3B methyl-arginine reader complex (2)

Chromatin organisation > post-translational histone modification > histone arginine methylation > histone methylase (PRMT1) (2):
Spipo11G0016500, Spipo5G0057200

Chromatin organisation > post-translational histone modification > histone arginine methylation > histone methylase (PRMT4) (1):
- Spipo3G0037000

Chromatin organisation > post-translational histone modification > histone arginine methylation > TDRD3-TOP3B methyl-arginine reader complex (2):
Spipo14G0003000, Spipo13G0030300
